pAo (panAsp-GEM): Methionine metabolism
Organism: Aspergillus oryzae
14 reactions and 20 genes.

1. Homoserine O-acetyltransferase (r858), EC 2.3.1.31
   acetyl-CoA + L-homoserine <-> CoA + O-acetyl-L-homoserine  (cytoplasm)
   Genes: cluster_2573 or cluster_2645 or cluster_442

2. O-acetylhomoserine (thiol)-lyase (r864), EC 2.5.1.49
   H2S + O-acetyl-L-homoserine -> acetate + L-homocysteine  (cytoplasm)
   Genes: cluster_9131

3. 5-methyltetrahydropteroyltriglutamate - homocysteine S-methyltransferase (r851), EC 2.1.1.14
   L-homocysteine + 5-methyltetrahydropteroyltri-L-glutamate -> L-methionine + tetrahydropteroyltri-L-glutamate  (cytoplasm)
   Genes: cluster_10649 or cluster_3643

4. S-adenosylmethionine synthetase (r855), EC 2.5.1.6
   ATP + L-methionine + H2O -> phosphate + diphosphate + S-adenosyl-L-methionine  (cytoplasm)
   Genes: cluster_8270

5. Diphthine synthase (r867), EC 2.1.1.98
   2-(3-amino-3-carboxypropyl)-L-histidine + S-adenosyl-L-methionine -> 2-[3-carboxy-3-(methylammonio)propyl]-L-histidine + S-adenosyl-L-homocysteine  (cytoplasm)
   Genes: cluster_14007

6. Adenosylhomocysteinase (r857), EC 3.3.1.1
   S-adenosyl-L-homocysteine + H2O -> adenosine + L-homocysteine  (cytoplasm)
   Genes: cluster_9478

7. 5-methyltetrahydropteroyltriglutamate - homocysteine S-methyltransferase (r853), EC 2.1.1.13
   L-homocysteine + 5-methyltetrahydrofolate -> L-methionine + tetrahydrofolate  (cytoplasm)
   Genes: cluster_10649 or cluster_3643

8. Methionyl-tRNA synthetase (r872), EC 6.1.1.10
   ATP + L-methionine + transfer RNA -> AMP + L-methionyl-tRNA(Met) + diphosphate  (cytoplasm)
   Genes: cluster_6256

9. Homocysteine S-methyltransferase (r870), EC 2.1.1.10
   L-homocysteine + S-adenosyl-L-methionine -> L-methionine + S-adenosyl-L-homocysteine  (cytoplasm)
   Genes: cluster_2648

10. S-methyl-5-thioadenosine phosphorylase (r871), EC 2.4.2.28
   5'-S-methyl-5'-thioadenosine + phosphate -> S-methyl-5-thio-D-ribose 1-phosphate + adenine  (cytoplasm)
   Genes: cluster_3317

11. Cystathionine gamma-synthase (r845), EC 2.5.1.48
   L-cysteine + O-phospho-L-homoserine -> L-cystathionine + succinate  (cytoplasm)
   Genes: cluster_171 or cluster_6076

12. cystathionine beta-lyase (r847), EC 4.4.1.8
   H2O + L-cystathionine -> L-homocysteine + NH3 + pyruvate  (cytoplasm)
   Genes: cluster_10793 or cluster_3176 or cluster_604 or cluster_6963

13. Cystathionine gamma-lyase (r868), EC 4.4.1.1
   L-cystathionine + H2O -> L-cysteine + NH3 + 2-oxobutanoate  (cytoplasm)
   Genes: cluster_10400 or cluster_4211

14. Cystathionine gamma-synthase (r865), EC 2.5.1.48
   L-cysteine + O-succinyl-L-homoserine -> L-cystathionine + succinate  (cytoplasm)
   Genes: cluster_171 or cluster_6076

Genes: cluster_171, cluster_6076, cluster_10793, cluster_3176, cluster_604, cluster_6963, cluster_10649, cluster_3643, cluster_8270, cluster_9478, cluster_2573, cluster_2645, cluster_442, cluster_9131, cluster_14007, cluster_10400, cluster_4211, cluster_2648, cluster_3317, cluster_6256